Organism: Candidatus Neptunochlamydia REUL1, genome GCF_963457595.1 (Chlamydiota); 5 of 16 orthologous groups of one pathway present.

- RpoA, DNA-directed RNA polymerase, alpha subunit/40 kD subunit (COG0202): R2I63_RS03960 (WP_316359100.1, 366 aa)
- RpoB, DNA-directed RNA polymerase, beta subunit/140 kD subunit (COG0085): R2I63_RS08870 (WP_316356919.1, 1255 aa)
- RpoC, DNA-directed RNA polymerase, beta' subunit/160 kD subunit (COG0086): R2I63_RS08875 (WP_316356921.1, 1388 aa)
- RpoD, DNA-directed RNA polymerase, sigma subunit (sigma70/sigma32) (COG0568): R2I63_RS05775 (WP_316355712.1, 554 aa)
- RpoN, DNA-directed RNA polymerase specialized sigma subunit, sigma54 homolog (COG1508): R2I63_RS06105 (WP_316355843.1, 413 aa)
Not found in this genome: RpoE (COG1595), RpoE (COG3343), RpoEps (COG5503), RpoF (COG1460), RpoZ (COG1758), FliA (COG1191), RPB5 (COG2012), RPB7 (COG1095), RPB9 (COG1594), RPB11 (COG1761), RPC10 (COG1996)

Pathway or system: RNA polymerase.
